Cysteine biosynthesis in Candidatus Protochlamydia naegleriophila KNic

Genome GCF_001499655.1 (Chlamydiota); 2 of 8 orthologous groups present.

- CysJ, Sulfite reductase alpha subunit (flavoprotein) (COG0369; EC 1.8.1.2): PNK_RS01145 (WP_059059776.1, 384 aa)
- CysK, Cysteine synthase (COG0031; EC 2.5.1.47): PNK_RS02550 (WP_032125099.1, 322 aa)
Not found in this genome: CysN (COG2895), MET3 (COG2046), CysC (COG0529), CysH (COG0175), CysI (COG0155), CysE (COG1045)
